A pathway in Danio rerio.

Steps of the pathway (the order is not curated; it follows the arrows of the diagram):
1. igf1rb leads to Insulin receptor substrates (SHC3, irs1, irs2b, shc1, irs4a, SHC2, gab1)
2. Insulin receptor substrates (SHC3, irs1, irs2b, shc1, irs4a, SHC2, gab1) leads to Ras-MAPK signaling (rac1a, grb2a, sos1, rac2, rrad, GRB14, sos2, raf1a, hrasb, grb10b)
3. Insulin receptor substrates (SHC3, irs1, irs2b, shc1, irs4a, SHC2, gab1) leads to irs1:pik3ca complex
4. Ras-MAPK signaling (rac1a, grb2a, sos1, rac2, rrad, GRB14, sos2, raf1a, hrasb, grb10b) leads to MEK/MAP kinases (mink1, map4k4, map3k2, mapk12b, map3k5, mapk10, map3k3, CABZ01099833.1 (map4k1), mapk3, map2k7, mapk13, map3k1, map4k3b, map2k6, map3k8, map3k12, map2k4a, mapk7, mapk14b, MAP3K11 (LOC101886393), map3k7, BX324164.5, mapk9, mapk6, MAP3K13, MAP2K3, mapk4, MAP4K2, map2k5, map3k10, mapk1, map2k1, si:ch211-1i11.3, MAP3K4, map3k9, map4k5, map2k2a, mapk8a, map3k14a)
5. MEK/MAP kinases (mink1, map4k4, map3k2, mapk12b, map3k5, mapk10, map3k3, CABZ01099833.1 (map4k1), mapk3, map2k7, mapk13, map3k1, map4k3b, map2k6, map3k8, map3k12, map2k4a, mapk7, mapk14b, MAP3K11 (LOC101886393), map3k7, BX324164.5, mapk9, mapk6, MAP3K13, MAP2K3, mapk4, MAP4K2, map2k5, map3k10, mapk1, map2k1, si:ch211-1i11.3, MAP3K4, map3k9, map4k5, map2k2a, mapk8a, map3k14a) leads to Cell growth differentiation
6. MEK/MAP kinases (mink1, map4k4, map3k2, mapk12b, map3k5, mapk10, map3k3, CABZ01099833.1 (map4k1), mapk3, map2k7, mapk13, map3k1, map4k3b, map2k6, map3k8, map3k12, map2k4a, mapk7, mapk14b, MAP3K11 (LOC101886393), map3k7, BX324164.5, mapk9, mapk6, MAP3K13, MAP2K3, mapk4, MAP4K2, map2k5, map3k10, mapk1, map2k1, si:ch211-1i11.3, MAP3K4, map3k9, map4k5, map2k2a, mapk8a, map3k14a) leads to p90 Rsk kinases (rps6ka4, rps6ka3a, rps6kal, rps6ka5, rps6ka1, rps6ka2)
7. irs1:pik3ca complex leads to PDK/Akt signaling (gsk3ba, akt2l, LO018430.2, C24H8orf44 (sgk3), SGK, gsk3aa, pdpk1b, sgk2a)
8. PDK/Akt signaling (gsk3ba, akt2l, LO018430.2, C24H8orf44 (sgk3), SGK, gsk3aa, pdpk1b, sgk2a) inhibits Tor signaling (CABZ01067150.2, tsc1a)
9. PDK/Akt signaling (gsk3ba, akt2l, LO018430.2, C24H8orf44 (sgk3), SGK, gsk3aa, pdpk1b, sgk2a) leads to Vesicular trafficking (stxbp2, CYTH3 (si:ch211-189a21.1), kif5ba, ehd2a, arf6b, rab4a, cap1, stxbp1b, crk, stxbp4, tbc1d4, SH2B2, ehd1b, SNX26, stx4, snap25b, rhoq, snap23.2, cblb, stxbp3, cbl, flot2b, CBLC, myo1cb, rhoj, sorbs1, ARF1, rapgef1a, VAMP2, flot1b, kif3a)
10. PDK/Akt signaling (gsk3ba, akt2l, LO018430.2, C24H8orf44 (sgk3), SGK, gsk3aa, pdpk1b, sgk2a) leads to Transcriptional regulators & immediate early genes (srfb, elk1, foxo1b, fosab, jun, FOXO3A, EGR1)
11. Tor signaling (CABZ01067150.2, tsc1a) inhibits RHEB
12. RHEB leads to mtor
13. mtor inhibits Insulin receptor substrates (SHC3, irs1, irs2b, shc1, irs4a, SHC2, gab1)
14. mtor leads to p70 S6 kinases (RPS6KB2, RPS6KB1)
15. mtor leads to Translation regulation (eif4ebp1, eif4ea)
16. Vesicular trafficking (stxbp2, CYTH3 (si:ch211-189a21.1), kif5ba, ehd2a, arf6b, rab4a, cap1, stxbp1b, crk, stxbp4, tbc1d4, SH2B2, ehd1b, SNX26, stx4, snap25b, rhoq, snap23.2, cblb, stxbp3, cbl, flot2b, CBLC, myo1cb, rhoj, sorbs1, ARF1, rapgef1a, VAMP2, flot1b, kif3a) leads to SLC2A4
17. PI 3-kinase isoforms (pik3cd, pik3c3, pik3r3b, pik3r1, pik3c2g, pik3r2, pik3cg, pik3cb, pik3r4, pik3c2a, pik3ca) leads to irs1:pik3ca complex
18. si:dkey-241l7.3 leads to insrb
19. insrb leads to Insulin receptor substrates (SHC3, irs1, irs2b, shc1, irs4a, SHC2, gab1)

Also drawn, without a connecting line: Metabolic regulation (gyg1a, pfkma, gys1, pfklb, gys2, ppp1r3aa, lipeb); Modulators of insulin action (ptprfb, ikbkb, socs3a, prkcha, prkcdb, ptenb, trib3, xbp1, prkcbb, enpp1, prkcz, prkcq, prkaa2, ptpn1, mapk8a, inppl1a, inpp4ab, ptpn11a, socs1a, prkci, prkaa1, prkcaa); slc2a1b

Gene products (153): stxbp2, pik3cd, pik3c3, si:ch211-189a21.1, ptprfb, rac1a, gsk3ba, si:dkey-241l7.3, mink1, grb2a, shc3, irs1, slc2a1b, rps6ka4, ikbkb, map4k4, socs3a, prkcha, kif5ba, ehd2a, arf6b, gyg1a, akt2l, srfb, map3k2, rab4a, prkcdb, LO018430.2, cap1, rheb, pfkma, stxbp1b, pik3r3b, mapk12b, pik3r1, map3k5, irs2b, pik3c2g, pik3r2, mapk10, map3k3, map4k1, mapk3, rps6ka3a, ptenb, elk1, shc1, crk, trib3, stxbp4, rps6kal, insrb, xbp1, foxo1b, eif4ebp1, tbc1d4, prkcbb, map2k7, sos1, rac2, fosab, pik3cg, rrad, pik3ca, irs4a, sgk3, sh2b2, mapk13, gys1, CABZ01067150.2, pik3cb, ehd1b, map3k1, map4k3b, enpp1, map2k6, map3k8, pfklb, tsc1a, map3k12, rps6ka5, stx4, igf1rb, prkcz, snap25b, map2k4a, grb14, prkcq, rps6ka1, mapk7, rps6ka2, mapk14b, rhoq, LOC101886393, prkaa2, snap23.2, ptpn1, mapk8a, inppl1a, cblb, map3k7, stxbp3, inpp4ab, cbl, pik3r4, BX324164.5, mapk9, ptpn11a, gys2, jun, socs1a, mapk6, eif4ea, shc2, flot2b, cblc, myo1cb, gab1, rhoj, gsk3aa, prkci, prkaa1, sorbs1, sos2, map3k13, ppp1r3aa, raf1a, mtor, prkcaa, lipeb, mapk4, map4k2, pdpk1b, hrasb, rapgef1a, foxo3a, map2k5, grb10b, egr1, map3k10, vamp2, pik3c2a, mapk1, flot1b, map2k1, si:ch211-1i11.3, sgk2a, map3k4, map3k9, kif3a, map4k5, map2k2a, map3k14a

This is the pathway: Insulin signaling
Organism: Danio rerio. WikiPathways WP481.
This pathway was inferred from Homo sapiens pathway WP481.gpml (WP481_r142104) with a 90.0% conversion rate.
Classified as: insulin signaling pathway

Insulin signaling influences energy metabolism as well as growth. The presence of insulin signals the fed state, and this signal is passed via the AKT branch, which leads to the uptake of glucose from the blood. Other branches of the signal cascade lead to cell growth and differentiation.

Proteins on this pathway have targeted assays available via the CPTAC Assay Portal

Diagram labels: Glucose transport
Literature for components:
- si:dkey-241l7.3: PMID 11282018
References:
- Bevan P (2001) Insulin signalling. J Cell Sci. PMID 11282018
- Quon MJ et al. (1991) A mathematical model and computer simulation study of insulin sensitive glucose transporter regulation. J Theor Biol. PMID 1890850
- Saltiel AR et al. (2001) Insulin signalling and the regulation of glucose and lipid metabolism. Nature. PMID 11742412